Steroid degradation - Kluyvera genomosp. 3
KEGG pathway kgn00984
Organism: Kluyvera genomosp. 3 (Prokaryotes > Bacteria > Enterobacteria > Kluyvera)
Projected from a reference pathway through KEGG orthologs, so not all of it need apply to this organism.
Only part of this genome's gene assignments is listed here.
Class: Metabolism > Xenobiotics biodegradation and metabolism

Reactions
* 3-[(3aS,4S,5R,7aS)-5-Hydroxy-7a-methyl-1-oxooctahydro-1H-inden-4-yl]-3-oxopropanoyl-CoA => Acetyl-CoA + (3aS,4S,5R,7aS)-5-Hydroxy-7a-methyl-1-oxooctahydro-1H-indene-4-carboxyl-CoA. 3-[(3aS,4S,5R,7aS)-5-Hydroxy-7a-methyl-1-oxooctahydro-1H-inden-4-yl]-3-oxopropanoyl-CoA + CoA <=> (3aS,4S,5R,7aS)-5-Hydroxy-7a-methyl-1-oxooctahydro-1H-indene-4-carboxyl-CoA + Acetyl-CoA (R13479, EC 2.3.1.16). Catalysed by acetyl-CoA acyltransferase: fadI (GY169_06905), fadA (GY169_22350).
* 9-Carboxy-6-methyl-3,7-dioxononanoyl-CoA => Acetyl-CoA + 7-Carboxy-4-methyl-5-oxoheptanoyl-CoA. 9-Carboxy-6-methyl-3,7-dioxononanoyl-CoA + CoA <=> 7-Carboxy-4-methyl-5-oxoheptanoyl-CoA + Acetyl-CoA (R13483, EC 2.3.1.16). Catalysed by acetyl-CoA acyltransferase: fadI, fadA.
* 3,24-Dioxocholest-4-en-26-oyl-CoA => Propanoyl-CoA + 3-Oxochol-4-en-24-oyl-CoA. 3,24-Dioxocholest-4-en-26-oyl-CoA + CoA <=> 3-Oxochol-4-en-24-oyl-CoA + Propanoyl-CoA (R13467, EC 2.3.1.16). Catalysed by acetyl-CoA acyltransferase: fadI, fadA.
* 3,22-Dioxochol-4-en-24-oyl-CoA => Acetyl-CoA + 3-Oxopregnene-20-carboxyl-CoA. 3,22-Dioxochol-4-en-24-oyl-CoA + CoA <=> 3-Oxopregnene-20-carboxyl-CoA + Acetyl-CoA (R13471, EC 2.3.1.16). Catalysed by acetyl-CoA acyltransferase: fadI, fadA.
